LPS core biosynthesis in Terrimicrobium sacchariphilum

Class: Bacterial outer membrane biogenesis. Proteins placed by automatic annotation (unreviewed entries).

Member: lipid IVA 3-deoxy-D-manno-octulosonic acid transferase (EC 2.4.99.12). Genes: TSACC_3446 (A0A146GDF8)
  lipid IVA (E. coli) + CMP-3-deoxy-beta-D-manno-octulosonate = alpha-Kdo-(2->6)-lipid IVA (E. coli) + CMP + H(+) [RHEA:28066]
